Lipids in Aquamicrobium defluvii W13Z1
Subsystem of EMBL GEMs Aquamicrobium defluvii W13Z1, a genome-scale metabolic model of Aquamicrobium defluvii W13Z1. It holds 5 reactions and 1 gene.
The model file names no subsystems; reactions are grouped by the subsystem or pathway that their identifiers have in BiGG, VMH, KEGG or MetaCyc, so a group may be only a fragment of its pathway.

- Acetyl-CoA + Decanoyl CoA <-> 3-Oxododecanoyl-CoA + CoA in the cytosol. Acetyl CoA C acyltransferase  decanoyl CoA (EC 2.3.1.16), no gene assigned.
- Acetyl-CoA + Dodecanoyl CoA n C120CoA <-> 3-Oxotetradecanoyl-CoA + CoA in the cytosol. Acetyl CoA C acyltransferase  dodecanoyl CoA, no gene assigned.
- O2 + 2 2-Methylbutanoyl-CoA -> 2 H2O + 2 Trans-2-Methylbut-2-enoyl-CoA in the cytosol. Acyl CoA dehydrogenase  2 methylbutnoyl CoA (EC 1.3.99.2), encoded by WP_035023767.1.
- NAD+ + Decanoyl CoA <-> Trans-Dec-2-enoyl-CoA + H+ + NADH in the cytosol. Acyl CoA dehydrogenase  decanoyl CoA (EC 1.1.1, 1.3.99.3), encoded by WP_035023767.1.
- NAD+ + Dodecanoyl CoA n C120CoA <-> H+ + NADH + Trans Dodec 2 enoyl CoA in the cytosol. Acyl CoA dehydrogenase  dodecanoyl CoA, encoded by WP_035023767.1.